A KEGG organism pathway
Organism: Dickeya zeae (Prokaryotes > Bacteria > Enterobacteria > Dickeya)
Projected from a reference pathway through KEGG orthologs, so not all of it need apply to this organism.
Only part of this genome's gene assignments is listed here.

## Reactions
* Isochorismate => (2S,3S)-2,3-Dihydro-2,3-dihydroxybenzoate. Isochorismate + H2O <=> (2S,3S)-2,3-Dihydro-2,3-dihydroxybenzoate + Pyruvate (R03037, EC 3.3.2.1). Catalysed by bifunctional isochorismate lyase / aryl carrier protein: W909_13800.
* 2,3-Dihydroxybenzoate => Enterochelin. 6 ATP + 3 2,3-Dihydroxybenzoate + 3 L-Serine <=> Enterochelin + 6 AMP + 6 Diphosphate (R07644, EC 6.3.2.14). Catalysed by bifunctional isochorismate lyase / aryl carrier protein: W909_13800; 2,3-dihydroxybenzoate---[aryl-carrier protein] ligase: entE (W909_13795).

This pathway is Biosynthesis of siderophore group nonribosomal peptides - Dickeya zeae.
KEGG pathway dzc01053
Class: Metabolism > Metabolism of terpenoids and polyketides
